nicotine pharmacokinetics pathway
Sus scrofa, Rat Genome Database Pathway Ontology annotations

The pathway of processing - absorption, distribution, metabolism or elimination - of nicotine, an agonist of nicotinic acetylcholine receptors. Genetic variations can result in changes in the availability of the drug.

Identifier: PW:0001449
Parent terms: is a nicotine drug pathway
Evidence codes: ISO sequence orthology

Genes annotated directly: ISO from SMPDB (6):
- AOX1 (aldehyde oxidase 1)
- CYP2B6B (cytochrome P450 family 2 subfamily B member 6B)
- CHRNA4 (cholinergic receptor nicotinic alpha 4 subunit)
- CHRNA3 (cholinergic receptor nicotinic alpha 3 subunit)
- CHRNB2 (cholinergic receptor nicotinic beta 2 subunit)
- FMO3 (flavin containing dimethylaniline monoxygenase 3)
